Carbohydrate-active enzymes of one genome, by CAZy family (locus or protein name [GenBank protein]).
Glycoside Hydrolases (GH) in 28 proteins; GlycosylTransferases (GT) in 41 proteins; Polysaccharide Lyases (PL) in 3 proteins; Carbohydrate Esterases (CE) in 2 proteins; Auxiliary Activitys (AA) in 1 proteins; Carbohydrate-Binding Modules (CBM) in 8 proteins

GH3
  C1S65_18250 [AXA25958.1]
  C1S65_20950 [AXA26457.1]
GH5
  C1S65_20065 [AXA26292.1]
GH13
  C1S65_10030 [AXA24433.1]
  C1S65_10080 [AXA24443.1]
  C1S65_10035 (TreS) [AXA24434.1]
GH15
  C1S65_10395 [AXA24499.1]
GH17
  C1S65_19735 [AXA27658.1]
GH17+GT2
  C1S65_20855 [AXA26439.1]
GH19
  C1S65_17920 [AXA25896.1]
  C1S65_20540 [AXA26377.1]
GH23
  C1S65_18325 [AXA27644.1]
  C1S65_09695 [AXA24370.1]
  C1S65_05835 [AXA23662.1]
GH23+CBM50+CBM50
  C1S65_17550 [AXA25825.1]
GH24
  C1S65_16440 [AXA25625.1]
GH50
  C1S65_06765 [AXA23840.1]
GH73
  C1S65_18825 [AXA26065.1]
GH77
  C1S65_10085 (MalQ) [AXA24444.1]
GH102
  C1S65_24360 [AXA27093.1]
GH103
  C1S65_03185 (MltB) [AXA27528.1]
  C1S65_03220 [AXA23180.1]
GH186
  C1S65_24625 [AXA27694.1]
GHnc
  C1S65_08295 (MltG) [AXA24118.1]
  C1S65_03190 [AXA23174.1]
GT2
  C1S65_24620 [AXA27139.1]
  C1S65_19475 [AXA26183.1]
  C1S65_21885 [AXA26638.1]
  C1S65_21765 [AXA26617.1]
  C1S65_18805 [AXA26061.1]
  C1S65_20290 [AXA26333.1]
  C1S65_11380 [AXA24682.1]
  C1S65_11075 [AXA24626.1]
  C1S65_11070 [AXA24625.1]
GT2+GT2+GT2+GT4
  C1S65_18810 [AXA26062.1]
GT2+GT4
  C1S65_18800 [AXA26060.1]
GT4
  C1S65_24135 [AXA27050.1]
  C1S65_24160 [AXA27055.1]
  C1S65_21140 [AXA26495.1]
  C1S65_19460 [AXA26180.1]
  C1S65_09475 [AXA24330.1]
  C1S65_01880 [AXA22934.1]
  C1S65_04190 [AXA23355.1]
GT5
  C1S65_10095 [AXA24446.1]
GT9
  C1S65_01870 (WaaF) [AXA22932.1]
  C1S65_01875 (WaaC) [AXA22933.1]
GT19
  C1S65_20735 [AXA26415.1]
GT28
  C1S65_21510 (MurG) [AXA26568.1]
GT30
  C1S65_24085 [AXA27041.1]
GT35
  C1S65_24730 [AXA27159.1]
GT41
  C1S65_23000 [AXA26841.1]
GT51
  C1S65_25380 (MtgA) [AXA27283.1]
  C1S65_25265 [AXA27261.1]
  C1S65_23400 [AXA26911.1]
  C1S65_03920 (MrcB) [AXA23309.1]
GT73
  C1S65_12710 [AXA24938.1]
GT104
  C1S65_19205 (EarP) [AXA26131.1]
GT119
  C1S65_21515 (FtsW) [AXA26569.1]
  C1S65_03180 [AXA23173.1]
GT121
  C1S65_24125 [AXA27048.1]
  C1S65_11080 [AXA24627.1]
GT135
  C1S65_19465 [AXA26181.1]
GTnc
  C1S65_24145 [AXA27052.1]
PL5
  C1S65_21795 [AXA26622.1]
PL7
  C1S65_16715 [AXA25677.1]
  C1S65_16345 [AXA25610.1]
CE4
  C1S65_08865 (PuuE) [AXA24216.1]
CE11
  C1S65_21480 [AXA26562.1]
AA10+CBM73
  C1S65_25210 [AXA27251.1]
CBM48+GH13
  C1S65_10070 (GlgX) [AXA24441.1]
  C1S65_10040 [AXA24435.1]
  C1S65_10090 (TreZ) [AXA24445.1]
CBM50
  C1S65_23945 [AXA27683.1]
  C1S65_20650 [AXA26398.1]
  C1S65_01480 [AXA22862.1]

This is Pseudomonas putida NX-1.